Malonyl-CoA biosynthesis in Mobilicoccus pelagius NBRC 104925

Class: Lipid metabolism. Proteins placed by automatic annotation (unreviewed entries).

Other members. Genes: MOPEL_098_00620 (H5UTY7)
